Polypeptide chain elongation in Lactococcus hircilactis

Class: Protein biosynthesis. Proteins placed by automatic annotation (unreviewed entries).

Other members. Genes: efp (GHI93_03285, A0A7X2D048)
